Organism: Liquorilactobacillus mali KCTC 3596 = DSM 20444. Proteins placed by automatic annotation (unreviewed entries).

Sub-pathway: glycerone phosphate from L-rhamnose
Step 1 of 3: L-rhamnose isomerase (EC 5.3.1.14). Genes: rhaA (FD00_GL001586, A0A0R2E3W5)
  L-rhamnopyranose = L-rhamnulose [RHEA:23160]
Step 2 of 3: rhamnulokinase (EC 2.7.1.5). Genes: rhaB (FD00_GL001588, J0UV96)
  L-rhamnulose + ATP = L-rhamnulose 1-phosphate + ADP + H(+) [RHEA:20117]
Step 3 of 3: rhamnulose-1-phosphate aldolase (EC 4.1.2.19). Genes: rhaD (FD00_GL001585, J0L227)
  L-rhamnulose 1-phosphate = (S)-lactaldehyde + dihydroxyacetone phosphate [RHEA:19689]

Pathway: L-rhamnose degradation (carbohydrate degradation) in Liquorilactobacillus mali KCTC 3596 = DSM 20444.
